MapMan bin: Solute transport > carrier-mediated transport > MFS superfamily > organic anion transporter (OATP)
Species: Coffea canephora
Database: MapMan bin assignment (PLAZA 5.0)
Identifier: 24.2.2.12
Parent bin: Solute transport > carrier-mediated transport > MFS superfamily

Genes assigned to this bin (1):
- Cc02_g20470
